Organism: Xenopus tropicalis

Ligands in cell-cell communication lists:
- angpt1: listed by ConnectomeDB2025; inferred from the human pair; PMID 11172728, 15851516, 10051567
- svep1: listed by ConnectomeDB2025; inferred from the human pair; PMID 37097004, 37338522

Receptor: tie1